Organism: Chlamydomonas reinhardtii
Source: MapMan bin assignment (MapMan 3, JGI v5.5)

Cytosolic (1):
- CHLRE_03g166950v5 (uncharacterized protein)

MapMan bin: glycolysis > unclear/dually targeted > phosphoglycerate mutase;glycolysis > plastid branch > phosphoglycerate mutase;glycolysis
Parent bin: glycolysis > unclear/dually targeted > phosphoglycerate mutase;glycolysis > plastid branch
Child terms with annotated genes: glycolysis > unclear/dually targeted > phosphoglycerate mutase;glycolysis > plastid branch > phosphoglycerate mutase;glycolysis > cytosolic branch (1)
